Protein lipoylation via endogenous pathway in Marinirhabdus gelatinilytica

Class: Protein modification. Proteins placed by automatic annotation (unreviewed entries).

Sub-pathway: protein N(6)-(lipoyl)lysine from octanoyl-[acyl-carrier-protein]
Step 1 of 2: lipoyl(octanoyl) transferase (EC 2.3.1.181). Genes: lipB (C8D94_105166, A0A370Q8F0)
  octanoyl-[ACP] + L-lysyl-[protein] = N(6)-octanoyl-L-lysyl-[protein] + holo-[ACP] + H(+) [RHEA:17665]
Step 2 of 2: lipoyl synthase (EC 2.8.1.8). Genes: lipA (C8D94_10446, A0A370Q8H5)
  [[Fe-S] cluster scaffold protein carrying a second [4Fe-4S](2+) cluster] + N(6)-octanoyl-L-lysyl-[protein] + 2 oxidized [2Fe-2S]-[ferredoxin] + 2 S-adenosyl-L-methionine + 4 H(+) = [[Fe-S] cluster scaffold protein] + N(6)-[(R)-dihydrolipoyl]-L-lysyl-[protein] + 4 Fe(3+) + 2 hydrogen sulfide + 2 5'-deoxyadenosine + 2 L-methionine + 2 reduced [2Fe-2S]-[ferredoxin] [RHEA:16585]
